Pathway: Tryptophan metabolism - Fusobacterium periodonticum
KEGG pathway fpei00380
Organism: Fusobacterium periodonticum (Prokaryotes > Bacteria > Fusobacteriota > Fusobacterium)
Genes are placed on KEGG's reference pathway by orthology. The organism may not use every step.
Class: Metabolism > Amino acid metabolism

## Reactions
  L-Tryptophan => Indole. L-Tryptophan + H2O <=> Indole + Pyruvate + Ammonia (R00673, EC 4.1.99.1). Catalysed by tryptophanase: C4N17_00935.
  Indole-3-acetaldehyde => Indole-3-acetate. Indole-3-acetaldehyde + NAD+ + H2O <=> Indole-3-acetate + NADH + H+ (R02678, EC 1.2.1.3). Catalysed by aldehyde dehydrogenase (NAD+): C4N17_12150.
  Acetoacetyl-CoA => Acetyl-CoA. 2 Acetyl-CoA <=> CoA + Acetoacetyl-CoA (R00238, EC 2.3.1.9). Catalysed by acetyl-CoA C-acetyltransferase: C4N17_02335.
  5-Hydroxyindoleacetaldehyde => 5-Hydroxyindoleacetate. 5-Hydroxyindoleacetaldehyde + NAD+ + H2O <=> 5-Hydroxyindoleacetate + H+ + NADH (R04903, EC 1.2.1.3). Catalysed by aldehyde dehydrogenase (NAD+): C4N17_12150.
